Protein translocation > endoplasmic reticulum > GET post-translational insertion system
Galdieria sulphuraria, MapMan bin assignment (Mercator4 X4, Ensembl Plants 39)

Identifier: 23.3.2
Parent bin: Protein translocation > endoplasmic reticulum
Child terms with annotated genes: Protein translocation > endoplasmic reticulum > GET post-translational insertion system > GET3 component (1); Protein translocation > endoplasmic reticulum > GET post-translational insertion system > GET1 component (1); Protein translocation > endoplasmic reticulum > GET post-translational insertion system > GET4-GET5 scaffold subcomplex (1)

Protein translocation > endoplasmic reticulum > GET post-translational insertion system > GET3 component (1):
Gasu_08590

Protein translocation > endoplasmic reticulum > GET post-translational insertion system > GET1 component (1):
- Gasu_20600 (uncharacterized protein)

Protein translocation > endoplasmic reticulum > GET post-translational insertion system > GET4-GET5 scaffold subcomplex (1):
- Gasu_43300 (uncharacterized protein)
